Murein Biosynthesis in Massilia alkalitolerans DSM 17462
Subsystem of EMBL GEMs Massilia alkalitolerans DSM 17462, a genome-scale metabolic model of Massilia alkalitolerans DSM 17462. It holds 11 reactions and 10 genes.
The model file names no subsystems; reactions are grouped by the subsystem or pathway that their identifiers have in BiGG, VMH, KEGG or MetaCyc, so a group may be only a fragment of its pathway.

1. Murein D,D-carboxypeptidase (murein5p3p) (periplasm), EC 3.4.16.4
   H2O + Two linked disacharide pentapeptide and tripeptide murein units (uncrosslinked, middle of chain) -> D-Alanine + Two linked disacharide tetrapeptide and tripeptide murein units (uncrosslinked, middle of chain)  (periplasm)
   Genes: WP_027866415.1 or WP_027867057.1 or WP_084416308.1

2. Murein L,D-carboxypeptidase (murein4p3p) (periplasm), EC 3.4.17.13
   H2O + Two linked disacharide tetrapeptide and tripeptide murein units (uncrosslinked, middle of chain) -> D-Alanine + Two linked disacharide tripeptide murein units (uncrosslinked, middle of chain)  (periplasm)

3. Murein polymerizing transglycosylase
   2 Undecaprenyl-diphospho-N-acetylmuramoyl-(N-acetylglucosamine)-L-ala-D-glu-meso-2,6-diaminopimeloyl-D-ala-D-ala [cytosol] -> 2 H+ [cytosol] + 2 Undecaprenyl diphosphate [cytosol] + Two linked disacharide pentapeptide murein units (uncrosslinked, middle of chain) [periplasm]
   Genes: WP_027866640.1 or WP_027867201.1 or WP_027867220.1 or WP_051306665.1 or (WP_027864729.1 and WP_027867201.1) or (WP_027864729.1 and WP_027867220.1)

4. Murein crosslinking transpeptidase 1A:(A2pm->D-ala) (periplasm)
   Two linked disacharide pentapeptide murein units (uncrosslinked, middle of chain) -> D-Alanine + Two disacharide linked murein units, pentapeptide crosslinked tetrapeptide (A2pm->D-ala) (middle of chain)  (periplasm)
   Genes: WP_027865856.1 or WP_027867201.1 or WP_027867220.1 or WP_027867875.1 or WP_051306665.1

5. Murein D,D-carboxypeptidase (murein5px4p) (periplasm), EC 3.4.16.4
   H2O + Two disacharide linked murein units, pentapeptide crosslinked tetrapeptide (A2pm->D-ala) (middle of chain) -> D-Alanine + Two disacharide linked murein units, tetrapeptide corsslinked tetrapeptide (A2pm->D-ala) (middle of chain)  (periplasm)
   Genes: WP_027866415.1 or WP_027867057.1 or WP_084416308.1

6. Murein crosslinking transpeptidase 1B:(A2pm->A2pm) (periplasm)
   Two linked disacharide pentapeptide murein units (uncrosslinked, middle of chain) -> D-Alanyl-D-alanine + Two disacharide linked murein units, pentapeptide corsslinked tripeptide (A2pm->A2pm) (middle of chain)  (periplasm)
   Genes: WP_027867201.1 or WP_027867220.1 or WP_051306665.1

7. Murein D,D-carboxypeptidase (murein5p5p) (periplasm), EC 3.4.16.4
   H2O + Two linked disacharide pentapeptide murein units (uncrosslinked, middle of chain) -> D-Alanine + Two linked disacharide pentapeptide and tetrapeptide murein units (uncrosslinked, middle of chain)  (periplasm)
   Genes: WP_027866415.1 or WP_027867057.1 or WP_084416308.1

8. Murein D,D-carboxypeptidase (murein5p4p) (periplasm), EC 3.4.16.4
   H2O + Two linked disacharide pentapeptide and tetrapeptide murein units (uncrosslinked, middle of chain) -> D-Alanine + Two linked disacharide tetrapeptide murein units (uncrosslinked, middle of chain)  (periplasm)
   Genes: WP_027866415.1 or WP_027867057.1 or WP_084416308.1

9. Murein polymerizing transglycosylase 2 (three linked units)
   Undecaprenyl-diphospho-N-acetylmuramoyl-(N-acetylglucosamine)-L-ala-D-glu-meso-2,6-diaminopimeloyl-D-ala-D-ala [cytosol] + Two linked disacharide pentapeptide murein units (uncrosslinked, middle of chain) [periplasm] -> H+ [cytosol] + Undecaprenyl diphosphate [cytosol] + Three linked disacharide pentapeptide murein units (uncrosslinked, middle of chain) [periplasm]
   Genes: WP_027866640.1 or WP_027867201.1 or WP_027867220.1 or WP_051306665.1 or (WP_027864729.1 and WP_027867201.1) or (WP_027864729.1 and WP_027867220.1)

10. Murein crosslinking transpeptidase 1A:(A2pm->D-ala) (periplasm)
   Three linked disacharide pentapeptide murein units (uncrosslinked, middle of chain) -> 2 D-Alanine + Three disacharide linked murein units (pentapeptide crosslinked tetrapeptide (A2pm->D-ala) tetrapeptide corsslinked tetrapeptide (A2pm->D-ala)) (middle of chain)  (periplasm)
   Genes: WP_027865856.1 or WP_027867201.1 or WP_027867220.1 or WP_027867875.1 or WP_051306665.1

11. Murein D,D-carboxypeptidase (murein5px4px4p) (periplasm), EC 3.4.16.4
   H2O + Three disacharide linked murein units (pentapeptide crosslinked tetrapeptide (A2pm->D-ala) tetrapeptide corsslinked tetrapeptide (A2pm->D-ala)) (middle of chain) -> D-Alanine + Three disacharide linked murein units (tetrapeptide crosslinked tetrapeptide (A2pm->D-ala) & tetrapeptide corsslinked tetrapeptide (A2pm->D-ala)) (middle of chain)  (periplasm)
   Genes: WP_027866415.1 or WP_027867057.1 or WP_084416308.1